Myo-inositol biosynthesis in Orthonyx spaldingii

Class: Polyol metabolism. Proteins placed by automatic annotation (unreviewed entries).

Sub-pathway: myo-inositol from D-glucose 6-phosphate
Step 1 of 2: inositol-3-phosphate synthase (EC 5.5.1.4). Genes: Isyna1a (ORTSPA_R14635, A0A7K8GFX3)
  D-glucose 6-phosphate = 1D-myo-inositol 3-phosphate [RHEA:10716]
Step 2 of 2: inositol-phosphate phosphatase (EC 3.1.3.25). Genes: Impa2 (ORTSPA_R09057, A0A7K8GQT9)
  a myo-inositol phosphate + H2O = myo-inositol + phosphate [RHEA:24056]

Not placed at a step:
Other members. Genes: Impa1 (ORTSPA_R09314, A0A7K8G2J2)
